EMBL GEMs Uliginosibacterium gangwonense DSM 18521: Fatty acid activation
Organism: Uliginosibacterium gangwonense DSM 18521
3 reactions and 1 gene.
The model file names no subsystems; reactions are grouped by the subsystem or pathway that their identifiers have in BiGG, VMH, KEGG or MetaCyc, so a group may be only a fragment of its pathway.

1. Fatty acid  CoA ligase  hexadecanoate, EC 6.2.1.3
   ATP + Coenzyme A + Hexadecanoate (n-C16:0) -> AMP + Palmitoyl-CoA (n-C16:0CoA) + Diphosphate  (cytosol)
   Genes: WP_018606563.1

2. Fatty acid  CoA ligase  hexadecenoate
   ATP + Coenzyme A + Hexadecenoate (n-C16:1) -> AMP + Hexadecenoyl-CoA (n-C16:1CoA) + Diphosphate  (cytosol)
   Genes: WP_018606563.1

3. Fatty acid  CoA ligase  octadecenoate
   ATP + Coenzyme A + Octadecenoate (n-C18:1) -> AMP + Octadecenoyl-CoA (n-C18:1CoA) + Diphosphate  (cytosol)
   Genes: WP_018606563.1